Organism: Mus musculus (translated from human by orthology)
Evidence: text mining, prediction, high-throughput screens or automatic expansion of pathway diagrams; not curated as such by hand

Text-mined or predicted regulation:
1. Transcription factors without a cited paper, each regulates transcription of [this gene product]: Cebpa, Ctcf, E2f1, Egr1, Esr1, Ets1, Fos, Foxa1, Gata2, Gata3, Hnf4a, Mitf, Prdm14, Sox2, Stat1, Tfap2c [PAZAR, DoRothEA confidence D]

Target: Rnf144b
Identifier: Q8BKD6
Protein name: E3 ubiquitin-protein ligase RNF144B